Lipoprotein biosynthesis (diacylglyceryl transfer) in Acidithiobacillus ferridurans

Class: Protein modification. Proteins placed by automatic annotation (unreviewed entries).

Member: phosphatidylglycerol--prolipoprotein diacylglyceryl transferase (EC 2.5.1.145). Genes: lgt (AFERRID_03060, A0A2Z6IEQ9)
  L-cysteinyl-[prolipoprotein] + a 1,2-diacyl-sn-glycero-3-phospho-(1'-sn-glycerol) = an S-1,2-diacyl-sn-glyceryl-L-cysteinyl-[prolipoprotein] + sn-glycerol 1-phosphate + H(+) [RHEA:56712]
